One subsystem of EMBL GEMs Halomonas halodenitrificans DSM 735, a genome-scale metabolic model of Halomonas halodenitrificans DSM 735: 3 reactions and 6 genes.
The model file names no subsystems; reactions are grouped by the subsystem or pathway that their identifiers have in BiGG, VMH, KEGG or MetaCyc, so a group may be only a fragment of its pathway.

reaction | equation | compartment | EC | gene rule | PMID
Glycerol-3-phosphate dehydrogenase (FAD) | FAD + Glycerol 3-phosphate -> Dihydroxyacetone phosphate + FADH2 | cytosol | 1.1.99.5 | WP_027962305.1 or WP_051530171.1 | -
Inositol 2-dehydrogenase | Myo-Inositol + NAD+ -> H+ + NADH + 2-Inosose | cytosol | 1.1.1.18 | WP_027961261.1 or WP_027961266.1 | -
3-oxoacid CoA-transferase (Succinyl-CoA: acetoacetate) | Acetoacetate + Succinyl-CoA -> Acetoacetyl-CoA + Succinate | cytosol | 2.8.3.5 | WP_027961143.1 or WP_027961144.1 or (WP_027961143.1 and WP_027961144.1) | -

Genes: WP_027962305.1, WP_051530171.1, WP_027961261.1, WP_027961266.1, WP_027961143.1, WP_027961144.1

Subsystem: Central Metabolism